PpGpp biosynthesis in Idiomarina aquatica

Class: Purine metabolism. Proteins placed by automatic annotation (unreviewed entries).

Sub-pathway: ppGpp from GDP
Step 1 of 1: guanosine-3',5'-bis(diphosphate) 3'-diphosphatase (EC 3.1.7.2). Genes: DEU29_10669 (A0A4R6PIP7)
  guanosine 3',5'-bis(diphosphate) + H2O = GDP + diphosphate + H(+) [RHEA:14253]
